UMP biosynthesis via de novo pathway in Micromonospora krabiensis

Class: Pyrimidine metabolism. Proteins placed by automatic annotation (unreviewed entries).

Sub-pathway: (S)-dihydroorotate from bicarbonate
Step 1 of 3: carbamoyl-phosphate synthase (glutamine-hydrolyzing) (EC 6.3.5.5); glutaminase (EC 3.5.1.2). Genes: carA (GA0070620_2101, A0A1C3N206)
  hydrogencarbonate + L-glutamine + 2 ATP + H2O = carbamoyl phosphate + L-glutamate + 2 ADP + phosphate + 2 H(+) [RHEA:18633]
  L-glutamine + H2O = L-glutamate + NH4(+) [RHEA:15889]
Step 1 of 3: carbamoyl-phosphate synthase (glutamine-hydrolyzing) (EC 6.3.5.5); carbamoyl-phosphate synthase (ammonia) (EC 6.3.4.16). Genes: carB (GA0070620_2100, A0A1C3N219)
  hydrogencarbonate + L-glutamine + 2 ATP + H2O = carbamoyl phosphate + L-glutamate + 2 ADP + phosphate + 2 H(+) [RHEA:18633]
  hydrogencarbonate + NH4(+) + 2 ATP = carbamoyl phosphate + 2 ADP + phosphate + 2 H(+) [RHEA:18029]
Step 2 of 3: aspartate carbamoyltransferase (EC 2.1.3.2). Genes: pyrB (GA0070620_2103, A0A1C3N208)
  carbamoyl phosphate + L-aspartate = N-carbamoyl-L-aspartate + phosphate + H(+) [RHEA:20013]
Step 3 of 3: dihydroorotase (EC 3.5.2.3). Genes: pyrC (GA0070620_2102, A0A1C3N222)
  (S)-dihydroorotate + H2O = N-carbamoyl-L-aspartate + H(+) [RHEA:24296]

Sub-pathway: orotate from (S)-dihydroorotate (quinone route)
Step 1 of 1: dihydroorotate dehydrogenase (quinone) (EC 1.3.5.2). Genes: pyrD (GA0070620_2099, A0A1C3N214)
  (S)-dihydroorotate + a quinone = orotate + a quinol [RHEA:30187]

Sub-pathway: UMP from orotate
Step 1 of 2: orotate phosphoribosyltransferase (EC 2.4.2.10). Genes: pyrE (GA0070620_1956, A0A1C3N1K7), pyrE (GA0070620_4308, A0A1C3N845)
  orotidine 5'-phosphate + diphosphate = orotate + 5-phospho-alpha-D-ribose 1-diphosphate [RHEA:10380]
Step 2 of 2: orotidine-5'-phosphate decarboxylase (EC 4.1.1.23). Genes: pyrF (GA0070620_2097, A0A1C3N1X8)
  orotidine 5'-phosphate + H(+) = UMP + CO2 [RHEA:11596]
